MapMan bin: Protein homeostasis > proteolysis > metallopeptidase activities
Species: Oryza sativa ssp. indica
Database: MapMan bin assignment (PLAZA 5.0)
Identifier: 19.4.5
Parent bin: Protein homeostasis > proteolysis
Child terms with annotated genes: Protein homeostasis > proteolysis > metallopeptidase activities > M3-class metalloprotease (3); Protein homeostasis > proteolysis > metallopeptidase activities > M8-class metalloprotease (Leishmanolysin) (1); Protein homeostasis > proteolysis > metallopeptidase activities > M10-class metalloprotease (Matrixin) (4); Protein homeostasis > proteolysis > metallopeptidase activities > M16 families (7); Protein homeostasis > proteolysis > metallopeptidase activities > M48 families (4); Protein homeostasis > proteolysis > metallopeptidase activities > aminopeptidase activities (26); Protein homeostasis > proteolysis > metallopeptidase activities > carboxypeptidase activities (8); Protein homeostasis > proteolysis > metallopeptidase activities > FtsH endopeptidase activities (11)

Protein homeostasis > proteolysis > metallopeptidase activities > M3-class metalloprotease (3):
OsR498G0102529300.01, OsR498G0205049200.01, OsR498G0613207900.01

Protein homeostasis > proteolysis > metallopeptidase activities > M8-class metalloprotease (Leishmanolysin) (1):
OsR498G0306990900.01

Protein homeostasis > proteolysis > metallopeptidase activities > M10-class metalloprotease (Matrixin) (4):
OsR498G0204744400.01, OsR498G0611970300.01, OsR498G1019183000.01, OsR498G1019184000.01

Protein homeostasis > proteolysis > metallopeptidase activities > M16 families (7):
- OsR498G0101333900.01
- OsR498G0102095700.01
- OsR498G0102096500.01
- OsR498G0305898300.01
- OsR498G0714603200.01
- OsR498G0714603600.01
- OsR498G0714604000.01

Protein homeostasis > proteolysis > metallopeptidase activities > M48 families (4):
- OsR498G0102771600.01
- OsR498G0204529300.01
- OsR498G0204722500.01
- OsR498G0204723300.01

Protein homeostasis > proteolysis > metallopeptidase activities > aminopeptidase activities (26):
- OsR498G0713888000.01
- OsR498G0307335500.01
- OsR498G1221453900.01
- OsR498G0713887800.01
- OsR498G0101857400.01
- OsR498G0409259400.01
- OsR498G1221175000.01
- OsR498G0917249700.01
- OsR498G0816554800.01
- OsR498G0101339800.01
- OsR498G0714154600.01
- OsR498G0203226300.01
- OsR498G0816027700.01
- OsR498G0713888200.01
- OsR498G0408918300.01
- OsR498G0816619600.01
- OsR498G0613219600.01
- OsR498G1222150100.01
- OsR498G1019015500.01
- OsR498G0307335100.01
- OsR498G0917249500.01
- OsR498G0204929000.01
- OsR498G0714403500.01
- OsR498G0204819200.01
- OsR498G0307282900.01
- OsR498G0102761700.01

Protein homeostasis > proteolysis > metallopeptidase activities > carboxypeptidase activities (8):
- OsR498G0101976900.01
- OsR498G0101968200.01
- OsR498G0202858500.01
- OsR498G0307183500.01
- OsR498G0408913200.01
- OsR498G0101968800.01
- OsR498G0714038600.01
- OsR498G0611616000.01

Protein homeostasis > proteolysis > metallopeptidase activities > FtsH endopeptidase activities (11):
OsR498G0204425300.01, OsR498G0510982500.01, OsR498G0613331200.01, OsR498G0101378700.01, OsR498G0408710600.01, OsR498G0102313400.01, OsR498G0101554200.01, OsR498G0204182400.01, OsR498G0611932200.01, OsR498G0613145400.01, OsR498G0101378500.01
